A KEGG organism pathway
Organism: Bradyrhizobium amphicarpaeae (Prokaryotes > Bacteria > Alphaproteobacteria > Bradyrhizobium)
The steps and any description are KEGG's general ones. This genome's genes are matched to them by orthology.

Reaction sequence 1 (genes listed for only part of it):
1) Malonyl-[acyl-carrier protein] => Malonyl-[acp] methyl ester. Reaction R09543. No gene is listed for this step.
2) Malonyl-[acp] methyl ester => 3-Ketoglutaryl-[acp] methyl ester. Malonyl-[acp] methyl ester + Malonyl-[acyl-carrier protein] <=> 3-Ketoglutaryl-[acp] methyl ester + CO2 + Acyl-carrier protein (R10115, EC 2.3.1.179, 2.3.1.41). Catalysed by 3-oxoacyl-[acyl-carrier-protein] synthase I: fabB (CIT40_31550); 3-oxoacyl-[acyl-carrier-protein] synthase II: fabF (CIT40_07130), CIT40_11840, CIT40_11845, fabF (CIT40_13160).
3) 3-Ketoglutaryl-[acp] methyl ester => 3-Hydroxyglutaryl-[acp] methyl ester. 3-Ketoglutaryl-[acp] methyl ester + NADPH + H+ <=> 3-Hydroxyglutaryl-[acp] methyl ester + NADP+ (R10116, EC 1.1.1.100). Catalysed by 3-oxoacyl-[acyl-carrier protein] reductase: CIT40_01770, CIT40_03070, CIT40_08220, fabG (CIT40_13150), CIT40_13800, CIT40_21850, CIT40_23705, CIT40_27615, CIT40_27620, CIT40_28370, CIT40_29125.
4) 3-Hydroxyglutaryl-[acp] methyl ester => Enoylglutaryl-[acp] methyl ester. 3-Hydroxyglutaryl-[acp] methyl ester <=> Enoylglutaryl-[acp] methyl ester + H2O (R10117, EC 4.2.1.59). Catalysed by 3-hydroxyacyl-[acyl-carrier-protein] dehydratase: CIT40_11850, fabZ (CIT40_16660).
5) Enoylglutaryl-[acp] methyl ester => Glutaryl-[acp] methyl ester. Enoylglutaryl-[acp] methyl ester + NADPH + H+ <=> Glutaryl-[acp] methyl ester + NADP+ (R10118, EC 1.3.1.10). Catalysed by enoyl-[acyl-carrier protein] reductase I: fabI (CIT40_07745), fabI (CIT40_31545).
6) Glutaryl-[acp] methyl ester => 3-Ketopimeloyl-[acp] methyl ester. Glutaryl-[acp] methyl ester + Malonyl-[acyl-carrier protein] <=> 3-Ketopimeloyl-[acp] methyl ester + CO2 + Acyl-carrier protein (R10119, EC 2.3.1.179, 2.3.1.41). Catalysed by 3-oxoacyl-[acyl-carrier-protein] synthase I: fabB; 3-oxoacyl-[acyl-carrier-protein] synthase II: fabF, CIT40_11840, CIT40_11845.
7) 3-Ketopimeloyl-[acp] methyl ester => 3-Hydroxypimeloyl-[acp] methyl ester. 3-Ketopimeloyl-[acp] methyl ester + NADPH + H+ <=> 3-Hydroxypimeloyl-[acp] methyl ester + NADP+ (R10120, EC 1.1.1.100). Catalysed by 3-oxoacyl-[acyl-carrier protein] reductase: CIT40_01770, CIT40_03070, CIT40_08220, fabG, CIT40_13800, CIT40_21850, CIT40_23705, CIT40_27615, CIT40_27620, CIT40_28370, CIT40_29125.
8) 3-Hydroxypimeloyl-[acp] methyl ester => Enoylpimeloyl-[acp] methyl ester. 3-Hydroxypimeloyl-[acp] methyl ester <=> Enoylpimeloyl-[acp] methyl ester + H2O (R10121, EC 4.2.1.59). Catalysed by 3-hydroxyacyl-[acyl-carrier-protein] dehydratase: CIT40_11850, fabZ.
9) Enoylpimeloyl-[acp] methyl ester => Pimeloyl-[acyl-carrier protein] methyl ester. Enoylpimeloyl-[acp] methyl ester + NADPH + H+ <=> Pimeloyl-[acyl-carrier protein] methyl ester + NADP+ (R10122, EC 1.3.1.10). Catalysed by enoyl-[acyl-carrier protein] reductase I: fabI.
10) Pimeloyl-[acyl-carrier protein] methyl ester => Pimeloyl-[acyl-carrier protein]. Reaction R09725. No gene is listed for this step.

Further reactions:
- Biotin => Biotinyl-5'-AMP. ATP + Biotin <=> Diphosphate + Biotinyl-5'-AMP (R01074, EC 6.3.4.15). Catalysed by BirA family transcriptional regulator, biotin operon repressor / biotin---[acetyl-CoA-carboxylase] ligase: CIT40_16910.
- Biotinyl-5'-AMP => Holo-[carboxylase]. Biotinyl-5'-AMP + Apo-[carboxylase] <=> AMP + Holo-[carboxylase] (R05145, EC 6.3.4.15). Catalysed by BirA family transcriptional regulator, biotin operon repressor / biotin---[acetyl-CoA-carboxylase] ligase: CIT40_16910.
- Biotin sulfoxide => Biotin. Biotin sulfoxide + NADPH + H+ <=> Biotin + NADP+ + H2O (R10127, EC 1.-.-.-). Catalysed by biotin/methionine sulfoxide reductase: CIT40_23515, CIT40_23730.

Name of this pathway: Biotin metabolism - Bradyrhizobium amphicarpaeae
KEGG pathway brq00780
Class: Metabolism > Metabolism of cofactors and vitamins
